Entner-Doudoroff pathway in Oscillatoria nigro-viridis PCC 7112

Genome GCF_000317475.1 (Cyanobacteriota); 1 of 1 orthologous groups present.

- Eda, 2-keto-3-deoxy-6-phosphogluconate aldolase (COG0800; EC 4.1.2.14): OSC7112_RS18440 (WP_015177317.1, 212 aa)
  2-dehydro-3-deoxy-6-phospho-D-gluconate = D-glyceraldehyde 3-phosphate + pyruvate
